DTTP biosynthesis in Nocardia amikacinitolerans

Class: Pyrimidine metabolism. Proteins placed by automatic annotation (unreviewed entries).

Member: thymidylate synthase (EC 2.1.1.45). Genes: thyA (SAMN04244553_2654, A0A285LBU9)
  dUMP + (6R)-5,10-methylene-5,6,7,8-tetrahydrofolate = 7,8-dihydrofolate + dTMP [RHEA:12104]
